L-homomethionine biosynthesis in Chlorella ohadii
Subsystem of Chlorella Ohadii GEM (fayazsoleymani/c_ohadii_GEM), a genome-scale metabolic model of Chlorella ohadii. It holds 3 reactions and 6 genes.
The model file names no subsystems; reactions are grouped by the subsystem or pathway that their identifiers have in BiGG, VMH, KEGG or MetaCyc, so a group may be only a fragment of its pathway.

1. methionine-oxo-acid transaminase;methionine-glutamine aminotransferase;methionine transaminase (R15-RXN), EC 2.6.1.88
   2-Oxo-carboxylates [cytoplasm] + L-methionine [cytoplasm] + 1.57309e-05 prot_KAI7845979.1 [0] → 4-(methylsulfanyl)-2-oxobutanoate [cytoplasm] + Amino-Acids-20 [cytoplasm]
   Genes: KAI7841270.1

2. 2-(2'-methylthio)ethylmalate synthase (arm_RXN-2202), EC 2.3.3.17
   acetyl-CoA [cytoplasm] + 4-(methylsulfanyl)-2-oxobutanoate [cytoplasm] + H2O [cytoplasm] → pmet_RXN-2202 [0]
   Genes: KAI7837048.1 or KAI7837050.1 or KAI7837049.1 or KAI7845120.1

3. 3-(2'-methylthio)ethylmalate oxidoreductase (decarboxylating) (RXN-2204)
   NAD+ + 3-[(2'-methylsulfanyl)ethyl]malate → 2-[2-(methylsulfanyl)ethyl]-3-oxobutanedioate + H+ + NADH  (mitochondrion)
   Genes: KAI7839151.1

Genes: KAI7841270.1, KAI7837048.1, KAI7837050.1, KAI7837049.1, KAI7845120.1, KAI7839151.1